EMBL GEMs Corynebacterium phocae M408 89 1: Methylglyoxal Metabolism
Organism: Corynebacterium phocae M408 89 1
3 reactions and 2 genes.
The model file names no subsystems; reactions are grouped by the subsystem or pathway that their identifiers have in BiGG, VMH, KEGG or MetaCyc, so a group may be only a fragment of its pathway.

reaction | equation | compartment | EC | gene rule | PMID
GLYOX: Hydroxyacylglutathione hydrolase | H2O + (R)-S-Lactoylglutathione -> Reduced glutathione + H+ + D-Lactate | cytosol | 3.1.2.6 | WP_075732484.1 | -
MGSA: Methylglyoxal synthase | Dihydroxyacetone phosphate -> Methylglyoxal + Phosphate | cytosol | 4.2.3.3 | none (spontaneous) | -
ALR2: Aldose reductase (methylglyoxal) | H+ + Methylglyoxal + NADPH -> Acetol + NADP+ | cytosol | 1.1.1.- | WP_075735141.1 | -

Genes: WP_075735141.1, WP_075732484.1